One subsystem of Gut microbiome atlas model msp_0238, a genome-scale metabolic model of unclassified Lachnospiraceae (metagenomic species pangenome msp_0238): 13 reactions.
The model file names no subsystems; reactions are grouped by the subsystem or pathway that their identifiers have in BiGG, VMH, KEGG or MetaCyc, so a group may be only a fragment of its pathway.

1. rxn00735, EC 1.1.1.85
   NADH + CO2 + 2-Oxobutyrate ⇌ NAD + D-erythro-3-Methylmalate  (cytosol)

2. rxn02751
   H2O + Citraconate ⇌ D-erythro-3-Methylmalate  (cytosol)

3. L-Valine:pyruvate aminotransferase, EC 2.6.1.66
   Pyruvate + L-Valine ⇌ L-Alanine + 3-Methyl-2-oxobutanoate  (cytosol)

4. 3-Carboxy-3-hydroxy-4-methylpentanoate 3-methyl-2-oxobutanoate-lyase, EC 2.3.3.13, 4.1.3.12
   H2O + Acetyl-CoA + 3-Methyl-2-oxobutanoate → CoA + H+ + 2-Isopropylmalate  (cytosol)

5. 2-Isopropylmalate hydro-lyase, EC 4.2.1.33
   2-Isopropylmalate ⇌ H2O + 2-Isopropylmaleate  (cytosol)

6. 3-Isopropylmalate hydro-lyase, EC 4.2.1.33
   3-Isopropylmalate ⇌ H2O + 2-Isopropylmaleate  (cytosol)

7. (R)-2-Methylmalate hydro-lyase, EC 4.2.1.35
   D-Citramalate ⇌ H2O + Citraconate  (cytosol)

8. 3-Isopropylmalate:NAD+ oxidoreductase, EC 1.1.1.85
   NAD + 3-Isopropylmalate ⇌ NADH + H+ + 2-isopropyl-3-oxosuccinate  (cytosol)

9. (R)-2,3-Dihydroxy-3-methylbutanoate:NADP+ oxidoreductase, EC 1.1.1.86
   NADPH + H+ + 2-Oxo-3-hydroxyisovalerate → NADP + 2,3-Dihydroxy-isovalerate  (cytosol)

10. 2-aceto-2-hydroxybutanoate synthase, EC 4.1.3.18
   Pyruvate + H+ + 2-Oxobutyrate → CO2 + 2-Aceto-2-hydroxybutanoate  (cytosol)

11. (S)-2-Aceto-2-hydroxybutanoate:NADP+ oxidoreductase (isomerizing), EC 1.1.1.86, 5.4.99.3
   2-Aceto-2-hydroxybutanoate ⇌ (R)-3-Hydroxy-3-methyl-2-oxopentanoate  (cytosol)

12. (R)-2,3-Dihydroxy-3-methylpentanoate:NADP+ oxidoreductase, EC 1.1.1.86
   NADPH + H+ + (R)-3-Hydroxy-3-methyl-2-oxopentanoate → NADP + 2,3-Dihydroxy-3-methylvalerate  (cytosol)

13. (R)-2,3-Dihydroxy-3-methylpentanoate hydro-lyase, EC 4.2.1.9
   2,3-Dihydroxy-3-methylvalerate → H2O + 3MOP  (cytosol)

Subsystem: Valine, leucine and isoleucine biosynthesis